A KEGG organism pathway
Organism: Carboxydocella thermautotrophica (Prokaryotes > Bacteria > Clostridia > Carboxydocella)
Derived from the reference map by orthology, which does not show that the pathway is active here.
Only part of this genome's gene assignments is listed here.

[Reaction sequence 1]
Step 1: alpha-D-Glucose => alpha-D-Glucose 6-phosphate. ATP + alpha-D-Glucose <=> ADP + alpha-D-Glucose 6-phosphate (R01786, EC 2.7.1.2). Catalysed by glucokinase: CFE_0535.
Step 2: alpha-D-Glucose 6-phosphate <=> D-Fructose 6-phosphate (R13199, EC 5.3.1.9). Catalysed by glucose-6-phosphate isomerase: CFE_1184.
Step 3: D-Fructose 6-phosphate => D-Fructose 1,6-bisphosphate. ATP + D-Fructose 6-phosphate <=> ADP + D-Fructose 1,6-bisphosphate (R00756, EC 2.7.1.11). Catalysed by 6-phosphofructokinase 1: CFE_0679; ATP-dependent phosphofructokinase / diphosphate-dependent phosphofructokinase: CFE_1637.
Step 4: D-Fructose 1,6-bisphosphate <=> Glycerone phosphate + D-Glyceraldehyde 3-phosphate (R01068, EC 4.1.2.13). Catalysed by fructose-bisphosphate aldolase, class II: CFE_0317.
Step 5: Glycerone phosphate <=> D-Glyceraldehyde 3-phosphate. D-Glyceraldehyde 3-phosphate <=> Glycerone phosphate (R01015, EC 5.3.1.1). Catalysed by triosephosphate isomerase (TIM): CFE_0548.
Step 6: D-Glyceraldehyde 3-phosphate <=> 3-Phospho-D-glyceroyl phosphate. D-Glyceraldehyde 3-phosphate + Orthophosphate + NAD+ <=> 3-Phospho-D-glyceroyl phosphate + NADH + H+ (R01061, EC 1.2.1.12, 1.2.1.59). Catalysed by glyceraldehyde 3-phosphate dehydrogenase (phosphorylating): CFE_0546; glyceraldehyde-3-phosphate dehydrogenase (NAD(P)+) (phosphorylating): CFE_1048. Alternatively: D-Glyceraldehyde 3-phosphate + Orthophosphate + NADP+ <=> 3-Phospho-D-glyceroyl phosphate + NADPH + H+ (R01063, EC 1.2.1.59). Catalysed by glyceraldehyde-3-phosphate dehydrogenase (NAD(P)+) (phosphorylating): CFE_1048.
Step 7: 3-Phospho-D-glyceroyl phosphate <=> 3-Phospho-D-glycerate. ATP + 3-Phospho-D-glycerate <=> ADP + 3-Phospho-D-glyceroyl phosphate (R01512, EC 2.7.2.3). Catalysed by phosphoglycerate kinase: CFE_0547.
Step 8: 3-Phospho-D-glycerate <=> 2-Phospho-D-glycerate. 2-Phospho-D-glycerate <=> 3-Phospho-D-glycerate (R01518, EC 5.4.2.12). Catalysed by 2,3-bisphosphoglycerate-independent phosphoglycerate mutase: CFE_0549.
Step 9: 2-Phospho-D-glycerate <=> Phosphoenolpyruvate. 2-Phospho-D-glycerate <=> Phosphoenolpyruvate + H2O (R00658, EC 4.2.1.11). Catalysed by enolase 1/2/3: CFE_0550.
Step 10: Phosphoenolpyruvate => Pyruvate. ATP + Pyruvate <=> ADP + Phosphoenolpyruvate (R00200, EC 2.7.1.40). Catalysed by pyruvate kinase: CFE_0680.

[Further reactions]
- D-Fructose 1,6-bisphosphate => D-Fructose 6-phosphate. D-Fructose 1,6-bisphosphate + H2O <=> D-Fructose 6-phosphate + Orthophosphate (R00762, EC 3.1.3.11). Catalysed by fructose-1,6-bisphosphatase II: CFE_0326.
- Pyruvate <=> Acetyl-CoA. 2 Reduced ferredoxin + Acetyl-CoA + CO2 + 2 H+ <=> 2 Oxidized ferredoxin + Pyruvate + CoA (R01196, EC 1.2.7.11). Catalysed by 2-oxoglutarate/2-oxoacid ferredoxin oxidoreductase subunit alpha: CFE_0869, CFE_1346; 2-oxoglutarate/2-oxoacid ferredoxin oxidoreductase subunit beta: CFE_0870, CFE_1347.
- Enzyme N6-(dihydrolipoyl)lysine <=> Enzyme N6-(lipoyl)lysine. Enzyme N6-(dihydrolipoyl)lysine + NAD+ <=> Enzyme N6-(lipoyl)lysine + NADH + H+ (R07618, EC 1.8.1.4). Catalysed by dihydrolipoyl dehydrogenase: CFE_2278.
- beta-D-Glucose => beta-D-Glucose 6-phosphate. ATP + beta-D-Glucose <=> ADP + beta-D-Glucose 6-phosphate (R01600, EC 2.7.1.2). Catalysed by glucokinase: CFE_0535.
- alpha-D-Glucose 6-phosphate <=> beta-D-Glucose 6-phosphate (R02739, EC 5.3.1.9). Catalysed by glucose-6-phosphate isomerase: CFE_1184.
- alpha-D-Glucose 6-phosphate <=> beta-D-Fructose 6-phosphate (R02740, EC 5.3.1.9). Catalysed by glucose-6-phosphate isomerase: CFE_1184.
- D-Fructose 6-phosphate <=> D-Fructose 1,6-bisphosphate. Diphosphate + D-Fructose 6-phosphate <=> Orthophosphate + D-Fructose 1,6-bisphosphate (R00764, EC 2.7.1.90). Catalysed by ATP-dependent phosphofructokinase / diphosphate-dependent phosphofructokinase: CFE_1637.
- Pyruvate <=> Phosphoenolpyruvate. ATP + Pyruvate + Orthophosphate <=> AMP + Phosphoenolpyruvate + Diphosphate (R00206, EC 2.7.9.1). Catalysed by pyruvate, orthophosphate dikinase: CFE_0962.
- Acetate => Acetyl-CoA. ATP + Acetate + CoA <=> AMP + Diphosphate + Acetyl-CoA (R00235, EC 6.2.1.1). Catalysed by acetyl-CoA synthetase: CFE_1930.
- (S)-Lactate <=> Pyruvate. (S)-Lactate + NAD+ <=> Pyruvate + NADH + H+ (R00703, EC 1.1.1.27). Catalysed by L-lactate dehydrogenase: CFE_0236.
- Ethanol <=> Acetaldehyde. Ethanol + NAD+ <=> Acetaldehyde + NADH + H+ (R00754, EC 1.1.1.1). Catalysed by alcohol dehydrogenase: CFE_2340.

The pathway described above: Glycolysis / Gluconeogenesis - Carboxydocella thermautotrophica
KEGG pathway cthm00010
Class: Metabolism > Carbohydrate metabolism

[Modules complete in this genome]
- Glycolysis, core module involving three-carbon compounds (M00002)
- Glycolysis (Embden-Meyerhof pathway), glucose => pyruvate (M00001)
